Carbohydrate metabolism > trehalose metabolism
Pisum sativum, MapMan bin assignment (PLAZA 5.0)

Identifier: 3.3
Parent bin: Carbohydrate metabolism
Child terms with annotated genes: Carbohydrate metabolism > trehalose metabolism > trehalose-6-phosphate synthase (3); Carbohydrate metabolism > trehalose metabolism > trehalose-6-phosphate phosphatase (7); Carbohydrate metabolism > trehalose metabolism > trehalase (1)

Carbohydrate metabolism > trehalose metabolism > trehalose-6-phosphate synthase (3):
- Psat1g006800
- Psat4g138000
- Psat7g066240

Carbohydrate metabolism > trehalose metabolism > trehalose-6-phosphate phosphatase (7):
- Psat2g073600
- Psat4g071040
- Psat5g079240
- Psat5g137840
- Psat5g227480
- Psat7g054440
- Psat7g151280

Carbohydrate metabolism > trehalose metabolism > trehalase (1):
- Psat7g022760
